A KEGG organism pathway
Organism: Nocardiopsis alba (Prokaryotes > Bacteria > Actinomycetota > Nocardiopsis)
Genes are placed on KEGG's reference pathway by orthology. The organism may not use every step.
Only part of this genome's gene assignments is listed here.

[Reaction sequence 1]
(1) 3-Phospho-D-glycerate => 3-Phosphonooxypyruvate. 3-Phospho-D-glycerate + NAD+ <=> 3-Phosphonooxypyruvate + NADH + H+ (R01513, EC 1.1.1.95). Catalysed by D-3-phosphoglycerate dehydrogenase / 2-oxoglutarate reductase: serA (B005_3002).
(2) 3-Phosphonooxypyruvate => O-Phospho-L-serine. O-Phospho-L-serine + 2-Oxoglutarate <=> 3-Phosphonooxypyruvate + L-Glutamate (R04173, EC 2.6.1.52). Catalysed by phosphoserine aminotransferase: B005_1328.
(3) O-Phospho-L-serine => L-Serine. O-Phospho-L-serine + H2O <=> L-Serine + Orthophosphate (R00582, EC 3.1.3.3). Catalysed by phosphoserine phosphatase: serB (B005_1819), B005_5039.

[Reaction sequence 2]
(1) 5-Amino-6-(1-D-ribitylamino)uracil => 5-Amino-5-(4-hydroxybenzyl)-6-(D-ribitylimino)-5,6-dihydrouracil. 5-Amino-6-(1-D-ribitylamino)uracil + L-Tyrosine + S-Adenosyl-L-methionine <=> 5-Amino-5-(4-hydroxybenzyl)-6-(D-ribitylimino)-5,6-dihydrouracil + Iminoglycine + L-Methionine + 5'-Deoxyadenosine (R12161, EC 2.5.1.147). Catalysed by FO synthase: cofG (B005_0949).
(2) 5-Amino-5-(4-hydroxybenzyl)-6-(D-ribitylimino)-5,6-dihydrouracil => 7,8-Didemethyl-8-hydroxy-5-deazariboflavin. 5-Amino-5-(4-hydroxybenzyl)-6-(D-ribitylimino)-5,6-dihydrouracil + S-Adenosyl-L-methionine <=> 7,8-Didemethyl-8-hydroxy-5-deazariboflavin + Ammonia + L-Methionine + 5'-Deoxyadenosine (R12162, EC 4.3.1.32). Catalysed by FO synthase: cofG.
(3) New starting compound: (2S)-2-Phospholactate => (2S)-Lactyl-2-diphospho-5'-guanosine. (2S)-2-Phospholactate + GTP <=> (2S)-Lactyl-2-diphospho-5'-guanosine + Diphosphate (R09397, EC 2.7.7.68). Catalysed by 2-phospho-L-lactate/phosphoenolpyruvate guanylyltransferase: cofC (B005_3031).
(4) (2S)-Lactyl-2-diphospho-5'-guanosine + 7,8-Didemethyl-8-hydroxy-5-deazariboflavin => Coenzyme F420-0. 7,8-Didemethyl-8-hydroxy-5-deazariboflavin + (2S)-Lactyl-2-diphospho-5'-guanosine <=> Coenzyme F420-0 + GMP (R09398, EC 2.7.8.28). Catalysed by LPPG:FO 2-phospho-L-lactate transferase: cofD (B005_0945).
(5) Coenzyme F420-0 => Coenzyme F420-1. Coenzyme F420-0 + GTP + L-Glutamate <=> Coenzyme F420-1 + GDP + Orthophosphate (R09399, EC 6.3.2.31). Catalysed by dehydro coenzyme F420 reductase / coenzyme F420-0:L-glutamate ligase / coenzyme F420-1:gamma-L-glutamate ligase: cofE (B005_0946).
(6) Coenzyme F420-1 => Coenzyme F420. Coenzyme F420-1 + GTP + L-Glutamate <=> Coenzyme F420 + GDP + Orthophosphate (R09400, EC 6.3.2.34). Catalysed by dehydro coenzyme F420 reductase / coenzyme F420-0:L-glutamate ligase / coenzyme F420-1:gamma-L-glutamate ligase: cofE.

[Reaction sequence 3 (genes listed for only part of it)]
(1) Glycine => L-Serine. 5,10-Methylenetetrahydrofolate + Glycine + H2O <=> Tetrahydrofolate + L-Serine (R00945, EC 2.1.2.1). Catalysed by glycine hydroxymethyltransferase: B005_3296.
(2) L-Serine => Hydroxypyruvate. L-Serine + Glyoxylate <=> Hydroxypyruvate + Glycine (R00588, EC 2.6.1.45). Catalysed by alanine-glyoxylate transaminase / serine-glyoxylate transaminase / serine-pyruvate transaminase: B005_5124.
(3) Hydroxypyruvate => D-Glycerate. Reaction R01388.
(4) D-Glycerate => 2-Phospho-D-glycerate. Reaction R08572.
(5) 2-Phospho-D-glycerate <=> Phosphoenolpyruvate. 2-Phospho-D-glycerate <=> Phosphoenolpyruvate + H2O (R00658, EC 4.2.1.11). Catalysed by enolase 1/2/3: eno (B005_2859).
(6) Phosphoenolpyruvate => Oxaloacetate. Orthophosphate + Oxaloacetate <=> H2O + Phosphoenolpyruvate + CO2 (R00345, EC 4.1.1.31). Catalysed by phosphoenolpyruvate carboxylase: B005_1107.
(7) Oxaloacetate => (S)-Malate. (S)-Malate + NAD+ <=> Oxaloacetate + NADH + H+ (R00342, EC 1.1.1.37). Catalysed by malate dehydrogenase: B005_3677.
(8) (S)-Malate => L-Malyl-CoA. Reaction R01256.
(9) L-Malyl-CoA => Glyoxylate. Reaction R00473.
(10) Glyoxylate => Glycine. Reaction R00588 (B005_5124), as in step 2 of reaction sequence 3.

[Reaction sequence 4 (genes listed for only part of it)]
(1) D-Ribulose 5-phosphate + Formaldehyde => D-arabino-Hex-3-ulose 6-phosphate. Reaction R05338.
(2) D-arabino-Hex-3-ulose 6-phosphate => D-Fructose 6-phosphate. Reaction R05339.
(3) D-Fructose 6-phosphate => D-Fructose 1,6-bisphosphate. ATP + D-Fructose 6-phosphate <=> ADP + D-Fructose 1,6-bisphosphate (R00756, EC 2.7.1.11). Catalysed by ATP-dependent phosphofructokinase / diphosphate-dependent phosphofructokinase: pfkA1 (B005_0080).
(4) D-Fructose 1,6-bisphosphate <=> D-Glyceraldehyde 3-phosphate. D-Fructose 1,6-bisphosphate <=> Glycerone phosphate + D-Glyceraldehyde 3-phosphate (R01068, EC 4.1.2.13). Catalysed by fructose-bisphosphate aldolase, class II: fbaA (B005_2229).

[Further reactions]
  Acetate <=> Acetyl phosphate. ATP + Acetate <=> ADP + Acetyl phosphate (R00315, EC 2.7.2.1). Catalysed by acetate kinase: ackA (B005_4646).
  Acetate <=> Acetyl-CoA. ATP + Acetate + CoA <=> AMP + Diphosphate + Acetyl-CoA (R00235, EC 6.2.1.1). Catalysed by acetyl-CoA synthetase: B005_1828, B005_3305, B005_4639.
  (2R)-3-Sulfolactate => 3-Sulfopyruvate. (2R)-3-Sulfolactate + NAD+ <=> 3-Sulfopyruvate + NADH + H+ (R07136, EC 1.1.1.37). Catalysed by malate dehydrogenase: B005_3677.
  D-Fructose 1,6-bisphosphate => D-Fructose 6-phosphate. D-Fructose 1,6-bisphosphate + H2O <=> D-Fructose 6-phosphate + Orthophosphate (R00762, EC 3.1.3.11). Catalysed by fructose-1,6-bisphosphatase II: glpX (B005_2914).
  L-Serine => 5,10-Methylenetetrahydromethanopterin. L-Serine + 5,6,7,8-Tetrahydromethanopterin <=> 5,10-Methylenetetrahydromethanopterin + Glycine + H2O (R09099, EC 2.1.2.1). Catalysed by glycine hydroxymethyltransferase: B005_3296.
  2-Phospho-D-glycerate <=> 3-Phospho-D-glycerate (R01518, EC 5.4.2.11). Catalysed by 2,3-bisphosphoglycerate-dependent phosphoglycerate mutase: gpmA (B005_1522).
  Phosphoenolpyruvate => Enolpyruvoyl-2-diphospho-5'-guanosine. Phosphoenolpyruvate + GTP <=> Enolpyruvoyl-2-diphospho-5'-guanosine + Diphosphate (R12646, EC 2.7.7.105). Catalysed by 2-phospho-L-lactate/phosphoenolpyruvate guanylyltransferase: cofC.
  Enolpyruvoyl-2-diphospho-5'-guanosine + 7,8-Didemethyl-8-hydroxy-5-deazariboflavin => Dehydro coenzyme F420-0. Enolpyruvoyl-2-diphospho-5'-guanosine + 7,8-Didemethyl-8-hydroxy-5-deazariboflavin <=> GMP + Dehydro coenzyme F420-0 (R12648, EC 2.7.8.28). Catalysed by LPPG:FO 2-phospho-L-lactate transferase: cofD.
  Dehydro coenzyme F420-0 => Coenzyme F420-0. Coenzyme F420-0 + FMN <=> Dehydro coenzyme F420-0 + Reduced FMN (R12720, EC 1.3.8.17). Catalysed by dehydro coenzyme F420 reductase / coenzyme F420-0:L-glutamate ligase / coenzyme F420-1:gamma-L-glutamate ligase: cofE.
  Formate => CO2. Formate + NAD+ <=> H+ + CO2 + NADH (R00519, EC 1.17.1.9). Catalysed by formate dehydrogenase major subunit: B005_5144; formate dehydrogenase iron-sulfur subunit: B005_5145.
  Pyruvate => Phosphoenolpyruvate. ATP + Pyruvate + H2O <=> AMP + Phosphoenolpyruvate + Orthophosphate (R00199, EC 2.7.9.2). Catalysed by pyruvate, water dikinase: B005_4339.
  Formaldehyde => Formate. Formaldehyde + NAD+ + H2O <=> Formate + NADH + H+ (R00604, EC 1.2.1.46). Catalysed by glutathione-independent formaldehyde dehydrogenase: B005_0574.
  S-(Hydroxymethyl)glutathione => S-Formylglutathione. S-(Hydroxymethyl)glutathione + NAD+ <=> S-Formylglutathione + NADH + H+ (R06983, EC 1.1.1.284). Catalysed by S-(hydroxymethyl)glutathione dehydrogenase / alcohol dehydrogenase: B005_4577.
  Methylamine => N-Methyl-L-glutamate. Methylamine + L-Glutamate <=> Ammonia + N-Methyl-L-glutamate (R01586, EC 2.1.1.21). Catalysed by methylamine---glutamate N-methyltransferase subunit C: B005_1644.
  Trimethylamine => Trimethylamine N-oxide. Trimethylamine + NADPH + H+ + Oxygen <=> Trimethylamine N-oxide + NADP+ + H2O (R05623, EC 1.14.13.148). Catalysed by trimethylamine monooxygenase: B005_2927.

This pathway is Methane metabolism - Nocardiopsis alba.
KEGG pathway nal00680
Class: Metabolism > Energy metabolism

[Modules complete in this genome]
  Serine biosynthesis, glycerate-3P => serine (M00020)
